Isopentenyl diphosphate biosynthesis via mevalonate pathway in Fukomys damarensis

Class: Isoprenoid biosynthesis. Proteins placed by automatic annotation (unreviewed entries).

Sub-pathway: isopentenyl diphosphate from (R)-mevalonate
Step 1 of 3: mevalonate kinase (EC 2.7.1.36). Genes: H920_14931 (A0A091CYF6)
  (R)-mevalonate + ATP = (R)-5-phosphomevalonate + ADP + H(+) [RHEA:17065]
Step 2 of 3: phosphomevalonate kinase (EC 2.7.4.2). Genes: H920_13738 (A0A091DQ33)
  (R)-5-phosphomevalonate + ATP = (R)-5-diphosphomevalonate + ADP [RHEA:16341]
